Organism: Gossypium hirsutum
Source: MapMan bin assignment (PLAZA 5.0)

Biosynthesis (125):
Gohir.A01G147000, Gohir.A01G152900, Gohir.A01G161800, Gohir.A01G168900, Gohir.A01G193100, Gohir.A01G212200, Gohir.A02G099700, Gohir.A02G112716, Gohir.A02G132300, Gohir.A02G137500, Gohir.A02G141801, Gohir.A03G055300, Gohir.A03G122300, Gohir.A03G179500, Gohir.A03G180500, Gohir.A03G212100, Gohir.A04G070100, Gohir.A04G117000, Gohir.A04G127500, Gohir.A04G142700, Gohir.A05G036732, Gohir.A05G191900, Gohir.A05G214000, Gohir.A05G232300, Gohir.A05G248900,
Gohir.A05G249150, Gohir.A05G268600, Gohir.A05G281900, Gohir.A05G308900, Gohir.A05G364500, Gohir.A05G400466, Gohir.A05G414700, Gohir.A06G008100, Gohir.A06G027801, Gohir.A06G084200, Gohir.A06G143400, Gohir.A07G017600, Gohir.A07G058200, Gohir.A07G137400, Gohir.A08G112500, Gohir.A08G126600, Gohir.A09G020400, Gohir.A09G075500, Gohir.A09G117800, Gohir.A09G199700, Gohir.A10G050500, Gohir.A10G185600, Gohir.A10G192500, Gohir.A11G007300, Gohir.A11G031500,
Gohir.A11G096800, Gohir.A11G199700, Gohir.A12G057600, Gohir.A12G090600, Gohir.A12G110200, Gohir.A12G112300, Gohir.A12G152100, Gohir.A12G159101, Gohir.A12G194900, Gohir.A12G237500, Gohir.A13G000400, Gohir.A13G001400, Gohir.A13G088800, Gohir.A13G109400, Gohir.D01G140100, Gohir.D01G145700, Gohir.D01G149200, Gohir.D01G159750, Gohir.D01G183400, Gohir.D01G200900, Gohir.D02G145000, Gohir.D02G202895, Gohir.D02G203085, Gohir.D02G233500, Gohir.D03G043600,
Gohir.D03G052500, Gohir.D03G067500, Gohir.D03G084000, Gohir.D03G111300, Gohir.D04G001432, Gohir.D04G015500, Gohir.D04G050300, Gohir.D04G108600, Gohir.D04G158700, Gohir.D04G172200, Gohir.D04G186000, Gohir.D05G038200, Gohir.D05G195200, Gohir.D05G217400, Gohir.D05G234500, Gohir.D05G250300, Gohir.D05G266050, Gohir.D05G270200, Gohir.D05G283100, Gohir.D05G309600, Gohir.D06G003800, Gohir.D06G025200, Gohir.D06G081900, Gohir.D06G148900, Gohir.D07G017400,
Gohir.D07G142700, Gohir.D08G125500, Gohir.D08G148000, Gohir.D09G020000, Gohir.D09G075200, Gohir.D09G114500, Gohir.D09G194000, Gohir.D10G052000, Gohir.D10G192800, Gohir.D10G200400, Gohir.D11G006400, Gohir.D11G030200, Gohir.D11G101500, Gohir.D11G224000, Gohir.D12G057400, Gohir.D12G084000, Gohir.D12G113200, Gohir.D12G115900, Gohir.D12G162300, Gohir.D12G197300, Gohir.D12G238700, Gohir.D13G000800, Gohir.D13G002000, Gohir.D13G086000, Gohir.D13G112100

Degradation (121):
Gohir.A09G213618, Gohir.A03G113100, Gohir.D09G003900, Gohir.D05G089200, Gohir.D02G207900, Gohir.D10G248200, Gohir.D05G139800, Gohir.A06G079700, Gohir.D06G169700, Gohir.A10G051300, Gohir.A05G088200, Gohir.D11G202740, Gohir.A12G003700, Gohir.A06G194300, Gohir.D04G131400, Gohir.D05G200400, Gohir.A04G079600, Gohir.D07G223800, Gohir.A02G062400, Gohir.A05G197400, Gohir.A02G087300, Gohir.A05G329800, Gohir.D06G202100, Gohir.D02G137400, Gohir.D10G053000,
Gohir.A08G159200, Gohir.D06G010000, Gohir.D09G164900, Gohir.D06G180800, Gohir.A08G065200, Gohir.A06G111700, Gohir.D09G090000, Gohir.D12G087300, Gohir.D05G273300, Gohir.D10G148200, Gohir.D02G102100, Gohir.A10G156800, Gohir.D12G023100, Gohir.D10G108800, Gohir.A07G017200, Gohir.A12G210300, Gohir.D03G042900, Gohir.A06G172000, Gohir.D05G147300, Gohir.D09G192800, Gohir.D13G196000, Gohir.A09G023400, Gohir.A13G115200, Gohir.A05G088300, Gohir.A04G092200,
Gohir.D01G007600, Gohir.A09G169200, Gohir.D05G089300, Gohir.D06G169800, Gohir.A11G125000, Gohir.A06G172004, Gohir.A07G216901, Gohir.A05G270998, Gohir.D05G147200, Gohir.A11G047500, Gohir.A10G008700, Gohir.A02G131500, Gohir.A10G099200, Gohir.D02G068100, Gohir.D08G073700, Gohir.A09G090000, Gohir.A06G163500, Gohir.A12G088900, Gohir.D09G019500, Gohir.A12G093500, Gohir.A13G189000, Gohir.A05G144900, Gohir.D09G154500, Gohir.A11G071400, Gohir.D11G050950,
Gohir.D08G179600, Gohir.D06G079300, Gohir.A10G118500, Gohir.D12G003400, Gohir.D10G088900, Gohir.D05G089133, Gohir.D11G130000, Gohir.A06G163600, Gohir.D11G075400, Gohir.A08G186900, Gohir.A06G012600, Gohir.A01G007500, Gohir.D05G178000, Gohir.A09G019900, Gohir.D10G008400, Gohir.D12G213000, Gohir.A12G022700, Gohir.D01G118800, Gohir.D09G220200, Gohir.D04G067800, Gohir.A09G004400, Gohir.D13G118200, Gohir.A10G118450, Gohir.D12G095600, Gohir.D09G212800,
Gohir.D06G116000, Gohir.A03G187100, Gohir.A05G175000, Gohir.A05G144800, Gohir.A10G236400, Gohir.A09G217800, Gohir.D04G118800, Gohir.A05G088100, Gohir.A02G177400, Gohir.A05G137700, Gohir.D02G008466, Gohir.D03G002500, Gohir.D11G051100, Gohir.A09G158900, Gohir.D08G205100, Gohir.A09G198200, Gohir.A01G129200, Gohir.D05G089500, Gohir.D09G022700, Gohir.A05G088500, Gohir.D07G017000

MapMan bin: Multi-process regulation > phosphatidylinositol and inositol phosphate system
Identifier: 27.5
Parent bin: Multi-process regulation
Child terms with annotated genes: Multi-process regulation > phosphatidylinositol and inositol phosphate system > biosynthesis (125); Multi-process regulation > phosphatidylinositol and inositol phosphate system > degradation (121)
